# Igf2bp1
Organism: Rattus norvegicus (translated from human by orthology)
Identifier: Q8CGX0
Protein name: Insulin-like growth factor 2 mRNA-binding protein 1

Regulation collected from pathway and interaction resources:
- Ctnnb1 activates Igf2bp1 [HPRD, Wang; PMID 16778892]
- Signalling regulators without a cited paper, each activates Igf2bp1: Tcf7l2 [Wang]
- Myc (Myc proto-oncogene protein) induces transcription of Igf2bp1 [ExTRI, HTRIdb, TRRUST, DoRothEA confidence D; PMID 21252116, 21779431, 18414489]
- A0A0G2JSI8 regulates transcription of Igf2bp1 [HTRIdb; PMID 20610535]
- Phosphorylation at Ser181 by Mtor [PhosphoSite]
- Phosphorylation at Tyr396 by Src [PhosphoSite, RLIMS-P, Sparser; PMID 20631164, 26325373, 33388443]; Fyn [PhosphoSite]
- Binding partners, no direction known: Hnrnpu [HINT, IntAct; PMID 19029303, 26496610, 35271311]; Stau1 [HINT, IntAct; PMID 19029303, 35271311]; Ybx1 [HINT, IntAct; PMID 19029303, 35271311]; Ybx1l1 [HINT, IntAct; PMID 19029303, 35271311]